Organism: Helianthus annuus
Source: MapMan bin assignment (PLAZA 5.0)

Genes assigned to this bin (17):
HanXRQChr13g0390701, HanXRQChr17g0541711, HanXRQChr06g0172141, HanXRQChr16g0504131, HanXRQChr04g0111011, HanXRQChr05g0144551, HanXRQChr11g0335801, HanXRQChr14g0459621, HanXRQChr15g0496321, HanXRQChr07g0202901, HanXRQChr17g0541701, HanXRQChr13g0410621, HanXRQChr03g0078731, HanXRQChr17g0554501, HanXRQChr01g0015761, HanXRQChr14g0430841, HanXRQChr01g0008661

MapMan bin: RNA processing > mRNA sequestration > mRNA-binding regulatory factor (TZF)
Identifier: 16.8.2
Parent bin: RNA processing > mRNA sequestration
